Organism: Macaca mulatta
Source: TargetScanHuman 8.0
Method: default predictions from seed matches in 3' UTRs; a lower score predicts stronger repression; sites lie in this species' sequence aligned to the human 3' UTR, and genes are matched by the human symbol

Cumulative weighted context++ score -0.4 or lower (4):
ZNF292, PTS, LPP, FLRT2

Score from -0.4 to -0.2 (55):
- ACTC1 (actin alpha cardiac muscle 1)
- ADAM18 (ADAM metallopeptidase domain 18)
- AGAP2-AS1
- ATXN7L2 (ataxin 7 like 2)
- B2M (beta-2-microglobulin)
- B3GALT6 (beta-1,3-galactosyltransferase 6)
- BTBD10 (BTB domain containing 10)
- C1orf43
- C5orf47
- CAPN10 (calpain 10)
- CAV2 (caveolin 2)
- CCNG2 (cyclin G2)
- CD69 (CD69 molecule)
- COX17 (cytochrome c oxidase copper chaperone COX17)
- EDNRB (endothelin receptor type B)
- FHL2 (four and a half LIM domains 2)
- GAS1 (growth arrest specific 1)
- GNG13 (G protein subunit gamma 13)
- H3-3A (H3.3 histone A)
- HOXB2 (homeobox B2)
- HSD11B1 (hydroxysteroid 11-beta dehydrogenase 1)
- IGFBP3 (insulin like growth factor binding protein 3)
- IL4 (interleukin 4)
- KCNJ6 (potassium inwardly rectifying channel subfamily J member 6)
- KIT (KIT proto-oncogene, receptor tyrosine kinase)
- KRR1 (KRR1 small subunit processome component homolog)
- LEPROT (leptin receptor overlapping transcript)
- MAL (mal, T cell differentiation protein)
- MLF1 (myeloid leukemia factor 1)
- MYF5 (myogenic factor 5)
- MZT1 (mitotic spindle organizing protein 1)
- NFE2L2 (NFE2 like bZIP transcription factor 2)
- NSMCE3 (NSE3 component of SMC5/6 complex)
- NT5C1B (5'-nucleotidase, cytosolic IB)
- NT5C1B-RDH14
- PLAAT3 (phospholipase A and acyltransferase 3)
- PLEKHA3 (pleckstrin homology domain containing A3)
- PNO1 (partner of NOB1 homolog)
- POPDC3 (popeye domain cAMP effector 3)
- POU3F1 (POU class 3 homeobox 1)
- RHOA (ras homolog family member A)
- RNF7 (ring finger protein 7)
- RNH1 (ribonuclease/angiogenin inhibitor 1)
- SGCE (sarcoglycan epsilon)
- SIVA1 (SIVA1 apoptosis inducing factor)
- SMIM15 (small integral membrane protein 15)
- SNX6 (sorting nexin 6)
- SPCS1 (signal peptidase complex subunit 1)
- SPRY3 (sprouty RTK signaling antagonist 3)
- STOML3 (stomatin like 3)
- SUMO2 (small ubiquitin like modifier 2)
- TCF21 (transcription factor 21)
- TOX2 (TOX high mobility group box family member 2)
- UBE2D1 (ubiquitin conjugating enzyme E2 D1)
- ZFPM2 (zinc finger protein, FOG family member 2)

Score weaker than -0.2, or not scored (1287):
AADAT, ABAT, ABCA1, ABCG1, ABL1, AC104841.2, ACIN1, ACOX1, ACSBG1, ACTR3, ACTRT3, ACVR1C, ACVR2B, ADAM17, ADAMTS1, ADAMTS2, ADAMTS5, ADARB1, ADAT2, ADGRB3, ADGRL3, ADIPOR2, ADPGK, AFF3, AFF4,
AFG1L, AGFG1, AGO1, AGO3, AGPAT2, AGPAT5, AGPS, AHR, AK3, AKT3, ALAS1, ALCAM, ALDH1A3, ALS2, ALX4, AMD1, AMER2, AMMECR1, AMN1, ANGPTL1, ANKFY1, ANKIB1, ANKRD12, ANKRD13C, ANKRD13D,
ANKRD27, ANKRD28, ANKRD29, ANKRD33B, ANKRD40, ANKRD45, ANO2, ANO6, ANP32E, AP1AR, AP3B1, AP3M1, AP4E1, APH1B, APPBP2, APPL1, ARAP3, ARFGEF1, ARFRP1, ARHGAP19-SLIT1, ARHGAP24, ARHGAP29, ARHGAP35, ARHGEF26, ARHGEF40,
ARHGEF6, ARID1B, ARID3A, ARL4A, ARL4D, ARL5A, ARL5B, ARMC8, ARMCX3, AS3MT, ASB7, ASF1A, ATAD1, ATF1, ATF6, ATF7IP, ATOSB, ATP11A, ATP12A, ATP13A3, ATP1B1, ATP2A1, ATP2B4, ATP2C1, ATP6V0A2,
ATP6V1C1, ATP7A, ATP8B1, ATP8B2, AVPR1A, AZIN1, B3GALNT2, B3GALT1, B3GAT1, BACE1, BAIAP2L1, BAZ2A, BBX, BCL10, BCL2L2, BCOR, BDH1, BDP1, BECN1, BEGAIN, BHLHE41, BLCAP, BMI1, BMP2K, BMPER,
BMPR1A, BOD1L1, BPNT2, BRD1, BRD7, BRMS1L, BRPF3, BRSK2, BRWD1, BRWD3, BTAF1, C10orf12, C11orf30, C16orf74, C17orf85, C1orf52, C1QTNF3, C2CD4C, C2CD5, C2H3orf38, C2H3orf70, C3H21orf91, C3orf58, C6orf132, C7orf63,
C9orf40, CABLES1, CABP7, CADM3, CALCR, CALM1, CALN1, CAMK2A, CAMSAP2, CAND1, CAPN7, CAPZA1, CARM1, CASD1, CASK, CAST, CCDC120, CCDC59, CCDC64, CCDC68, CCDC88A, CCND2, CCNDBP1, CCNJ, CD109,
CD40LG, CD47, CDC42BPA, CDC42BPG, CDC42SE2, CDC73, CDH1, CDK12, CDK13, CDK5R1, CDON, CEACAM1, CEP128, CEP57, CEPT1, CFL2, CGGBP1, CGRRF1, CHD7, CHIC1, CHL1, CHMP7, CHST11, CHUK, CIBAR1,
CISD3, CIT, CKAP5, CLCN3, CLCN5, CLDN11, CLDN23, CLIP4, CLSTN2, CLTC, CMTM6, CNNM2, CNOT12, CNTNAP1, CNTNAP2, COBLL1, COG3, COG8, COMMD3-BMI1, COPS2, COQ10A, CORO1C, COX7B, CPD, CPEB3,
CPNE8, CREB1, CREBBP, CREBRF, CREBZF, CRKL, CRNKL1, CRTC3, CRY2, CSMD3, CTDSPL2, CTH, CTSS, CUL4A, CWC22, CWC25, CXADR, CXCL14, CXorf23, CYFIP1, CYLD, CYP20A1, CYP26B1, DAAM2, DAPP1,
DARS1, DAZ1, DAZ3, DAZ4, DAZL, DBF4, DBNL, DCAF12, DCAF5, DCTN5, DCUN1D1, DCUN1D5, DCX, DDHD1, DDHD2, DDN, DDR2, DDX42, DDX5, DEK, DENND2C, DESI1, DESI2, DGKD, DHH,
DHX35, DHX40, DIAPH2, DIPK1A, DIXDC1, DLC1, DLD, DLG1, DLGAP2, DLL4, DLX3, DMD, DNAAF10, DNAJB1, DNAJB4, DNAJC11, DNAJC15, DNAJC18, DNAJC19, DNAJC2, DNAJC27, DNM1L, DNMBP, DNMT3A, DOT1L,
DPP9, DPY19L3, DR1, DRP2, DSC3, DSCAM, DUSP19, DUSP2, DUSP4, E2F7, EDA2R, EDEM1, EFNA4, EHD4, EIF1AX, EIF2S1, EIF3A, EIF3J, EIF4E, EIF5A2, EIF5B, ELAPOR2, ELAVL2, ELAVL3, ELAVL4,
ELK3, ELOVL2, ELP5, EMC8, EMP1, EMP2, EN2, ENAH, ENTPD1, EPAS1, EPN2, ERLIN2, ERN1, ERO1B, ERP44, ESCO1, ESF1, ESYT2, ESYT3, ETV1, ETV6, EVI2B, EVI5, EXOC5, EXOSC3,
EXPH5, F2RL1, F3, FA2H, FAF2, FAM117B, FAM124B, FAM131B, FAM13B, FAM151B, FAM162B, FAM168B, FAM171B, FAM227A, FAR1, FAXC, FBLN7, FBN1, FBRSL1, FBXL16, FBXL17, FBXL3, FBXL4, FBXO21, FBXO3,
FBXO30, FBXO38, FBXO46, FDX1, FEM1C, FGD6, FGF12, FGF23, FGF7, FGR, FHIP2A, FIGN, FNIP1, FNIP2, FOXN2, FOXO6, FRAS1, FREM2, FRMD6, FRRS1L, FRS2, FSD2, FSTL4, FTSJ3, FUT4,
FUT8, FZD3, G3BP1, GABPA, GABRB1, GALNT13, GAN, GARRE1, GAS7, GATA6, GCC2, GDI2, GEMIN5, GEMIN8, GFPT2, GINM1, GINS2, GK, GLCE, GLIPR1, GLS, GLUL, GMCL1, GNA13, GNAL,
GOLGA1, GOPC, GOSR1, GPATCH2L, GPD2, GPR137B, GPR15, GPR161, GPR37, GPR75, GPRC5B, GREB1, GREM2, GRHL2, GRID1, GRIK1-AS2, GRIN2B, GRM5, GRWD1, GTF2E2, GTF3C2, GTPBP1, GUCY1B1, H3F3B, HACD2,
HAPLN1, HAS3, HCN4, HDLBP, HEATR3, HECW2, HELZ, HERC3, HERPUD1, HERPUD2, HHIP, HIF1A, HIPK1, HIPK2, HIVEP2, HLTF, HMGN2, HMGN5, HNF4G, HNRNPA0, HNRNPH3, HOOK3, HOXA1, HOXA10, HOXB5,
HOXC12, HPSE, HRK, HS2ST1, HS3ST3A1, HSPA4L, HSPE1-MOB4, HSPH1, HYCC1, IAH1, ICAM5, ICMT, ID3, IDE, IFFO2, IFNG, IGDCC4, IGF2BP3, IGSF10, IGSF11, IL10, IL1A, IL6ST, INO80, INSM1,
INTS7, IPMK, IPO7, IRF1, IRF2BP1, IRF2BPL, IRF9, IRS1, ISG20L2, ISY1-RAB43, ITGA6, ITGA9, JAK1, JAKMIP2, JAM3, JAZF1, JCAD, KANSL1, KAT6B, KATNAL1, KCMF1, KCNA4, KCNAB1, KCNB1, KCNJ16,
KCNK1, KCNQ3, KCNS3, KCTD15, KDELR1, KDM6B, KDM7A, KIAA0408, KIAA0754, KIAA0947, KIAA1432, KICS2, KIF13A, KIF1A, KIF2A, KLF10, KLF3, KLF7, KLHDC3, KLHL15, KLHL3, KLHL9, KMT5A, KPNA4, KRCC1,
KRIT1, KRT5, LAMC1, LAMTOR3, LANCL3, LBR, LCOR, LDB2, LDLRAD4, LGR5, LHFPL3, LHX1, LIFR, LIMS1, LIN7A, LIN7C, LIX1L, LLPH, LMBRD2, LMO7, LMTK2, LMX1A, LNPEP, LOC100271729, LOC695267,
LOC695935, LOC695959, LOC704637, LOC710270, LPCAT1, LRIG1, LRIG2, LRIG3, LRMDA, LRP12, LRP1B, LRP2BP, LRP6, LRP8, LRRC40, LRRC55, LRRC57, LRRC59, LRRC8B, LRRC8C, LRRFIP2, LUC7L, LUZP2, LZIC, MACF1,
MACROD2, MAD2L1, MAFF, MAFG, MAGI3, MAML1, MAML2, MAN1A2, MAP3K1, MAP3K2, MAP7, MAP9, MAPK14, MAPK8IP2, MAPKBP1, MARCHF2, MARCHF7, MAT2A, MATCAP2, MATN3, MB21D2, MBNL3, MBOAT2, MCC, MCHR2,
MCMBP, MCOLN2, MED12L, MED14, MED17, MEMO1, MET, METTL16, METTL24, METTL9, MEX3A, MFAP3L, MFHAS1, MIA3, MICAL2, MICALCL, MID1, MIDEAS, MINPP1, MITF, MOB4, MON2, MORC2, MOSPD1, MPPED2,
MPZL3, MRPS23, MRPS30, MSH2, MSRB3, MTDH, MTMR9, MTUS2, MUC20, MXI1, MYCL, MYLK, MYNN, MYO10, MYO1C, MYO1E, MYO9A, MYRIP, N4BP2, NABP1, NBEAL1, NCAPD3, NCK1, NCK2, NCOA1,
NCOA2, NDFIP2, NDNF, NDUFB9, NECAB1, NEGR1, NEK6, NET1, NETO2, NEXMIF, NFAM1, NFAT5, NFATC2, NFATC3, NFE2L1, NFE2L3, NFKB1, NFU1, NFYA, NFYB, NHLH1, NHLH2, NIPA1, NKAIN1, NKRF,
NKX3-2, NOD2, NOG, NOTCH1, NOTCH3, NOTUM, NPAS4, NPAT, NPEPPS, NPFFR1, NPNT, NPTX1, NPTX2, NR1D2, NR2C1, NR2C2, NR4A3, NRARP, NRG2, NRSN1, NSG2, NSUN3, NUCKS1, NUDT4, NUP58,
NUP88, NXPE3, OCLN, OCRL, ODF2L, OGFRL1, ONECUT1, ONECUT2, ONECUT3, ORC4, OSBPL10, OSBPL6, OSM, OSTM1, OTC, OTP, OTUB2, OTUD4, OTUD7B, OVOL1, PAG1, PAIP1, PAK2, PAK3, PAK4,
PALM2AKAP2, PALM3, PAN2, PANK3, PAPPA2, PAQR3, PARM1, PBX1, PCGF3, PCNX, PCSK1, PCSK5, PCSK6, PCYT1B, PDCD4, PDCL, PDCL3, PDE10A, PDE3A, PDF, PDGFRA, PDHB, PDIK1L, PDK4, PDS5A,
PDS5B, PEAK1, PGR, PHC1, PHF21A, PHF3, PHF8, PHLDA1, PI15, PIAS2, PIK3C2A, PIK3CA, PIK3CB, PIP4K2C, PIP4P2, PIP5K1C, PKN3, PKNOX1, PKNOX2, PLAGL2, PLAT, PLCD1, PLCL1, PLD1, PLD5,
PLEKHG5, PLIN4, PLK1, PLPPR5, PLXDC2, PLXNC1, PLXND1, PM20D2, POFUT4, POGLUT3, POLR1F, POPDC1, POSTN, POU2F1, POU3F3, PPARGC1B, PPIP5K2, PPL, PPP1R12B, PPTC7, PRDM16, PRDM5, PREX1, PREX2, PRICKLE1,
PRKAR2A, PRKCA, PRKG1, PRKRA, PRNP, PROX1, PRPF38B, PRPF40A, PRPF40B, PRRC1, PRRG1, PRRG4, PRSS12, PSD3, PSIP1, PTAR1, PTCHD1, PTEN, PTP4A1, PTPN5, PTPRB, PTPRG, PUM1, PUM2, PURB,
PVRL1, PWWP3B, PYGO1, QSER1, RAB11A, RAB11B, RAB11FIP2, RAB21, RAB27B, RAB43, RAB9A, RAD23A, RAD51L3-RFFL, RANBP2, RAP1A, RASEF, RASGRP3, RASSF3, RB1CC1, RBBP6, RBBP8, RBFOX2, RBL2, RBM12B, RBM24,
RBM28, RBM3, RBM33, RBM7, RCC1, RCN2, RDH10, RERE, RERG, REST, REV1, REV3L, RFFL, RGMB, RGP1, RGPD4, RGPD6, RGS17, RGS4, RHOBTB1, RHOC, RIPOR2, RLIM, RMND5A, RMND5B,
RNF103, RNF11, RNF115, RNF125, RNF126, RNF150, RNF152, RNF182, RNF217, ROCK1, ROR1, RORB, RORC, RP11-343C2.12, RP11-770J1.4, RP2, RPAP3, RPP14, RPRD1A, RPS6KA3, RPS6KA5, RPS6KA6, RPS6KB1, RRAGD, RSF1,
RTN4RL1, RUNX1T1, RWDD2A, RWDD4, RYBP, S1PR1, SAMD12, SAMD15, SAMD4A, SAP30L, SAR1B, SATB1, SAV1, SAYSD1, SBF2, SBNO1, SCAI, SCARB2, SCMH1, SCN1A, SCN2A, SCOC, SDC2, SDC3, SDK2,
SEC62, SEC63, SELENOK, SELENOT, SENP5, SEPHS1, SERBP1, SERINC3, SERINC5, SERTAD2, SESN3, SESTD1, SETD1A, SETD1B, SETD3, SETX, SFPQ, SFT2D2, SFT2D3, SGIP1, SGMS2, SGTB, SH3BP5, SH3KBP1, SH3RF3,
SHANK3, SHC3, SHISA5, SHISA6, SHISAL1, SHOC2, SIAH2, SIM1, SIRT7, SIX4, SKI, SKP1, SLC12A5, SLC16A12, SLC16A9, SLC17A8, SLC20A2, SLC23A2, SLC25A12, SLC25A16, SLC25A26, SLC25A30, SLC26A2, SLC2A1, SLC30A10,
SLC30A4, SLC30A5, SLC30A6, SLC30A7, SLC30A9, SLC33A1, SLC35E1, SLC35E2, SLC43A1, SLC43A2, SLC5A3, SLC67A2, SLC6A1, SLC6A6, SLC6A8, SLC71A1, SLC7A14, SLF1, SLIT1, SLIT2, SLIT3, SLITRK4, SLK, SMAD2, SMAD7,
SMARCA5, SMARCAD1, SMARCC2, SMC3, SMCHD1, SMIM14, SMLR1, SMOC1, SMS, SMTNL2, SMURF1, SNAP25, SNAP29, SNTB1, SNTB2, SNX11, SNX29, SNX3, SNX9, SOCS3, SOCS4, SORT1, SOWAHC, SOX3, SOX4,
SPATS2, SPHAR, SPIN1, SPIRE1, SPOCK2, SPPL2A, SPTLC2, SRD5A3, SREBF1, SREK1IP1, SRGAP1, SRI, SRSF6, SSBP2, SSH1, ST6GALNAC3, ST6GALNAC5, ST8SIA2, ST8SIA5, STAT5B, STIL, STIM2, STK24, STK35, STRN,
STRN3, STRN4, STT3A, STX16, STX6, STX7, STYX, SULF2, SUN1, SUPT3H, SWAP70, SWSAP1, SYAP1, SYDE2, SYT6, SYT7, SZRD1, TAFA1, TANC2, TAP1, TAPT1, TASOR2, TBC1D15, TBC1D8B, TBC1D9,
TBX15, TBX5, TCEB1, TCF4, TCP11L2, TEAD1, TEAD3, TEC, TENT4B, TERF1, TFAM, TGDS, THAP2, THBS1, THG1L, THOC1, THRA, TIGD2, TIMM22, TLCD5, TLK1, TLX1, TM9SF2, TM9SF3, TMED7,
TMEM106B, TMEM108, TMEM130, TMEM132D, TMEM167A, TMEM168, TMEM170B, TMEM198, TMEM201, TMEM236, TMEM237, TMEM245, TMEM248, TMEM257, TMEM26, TMEM33, TMEM39A, TMEM44, TMEM64, TMEM67, TMOD1, TMOD3, TNFRSF6B, TNIK, TNR,
TNRC6C, TNS1, TOGARAM2, TOMM20, TOMM40, TOR1AIP1, TOR1B, TRAF3, TRANK1, TRAPPC8, TRERF1, TRHDE, TRIOBP, TRIP4, TRPM3, TRPM7, TRRAP, TSC1, TSC22D2, TSEN15, TSKU, TSPAN14, TSPAN3, TTBK2, TTC28,
TTLL7, TTPA, TULP4, TUSC1, TUT4, TVP23B, TWF1, TYW3, U2SURP, UBE2E3, UBE2J1, UBE2N, UBE2W, UBE2Z, UBN2, UBR3, UBXN7, UGGT1, UHMK1, UNC5C, UNKL, URB1, USP1, USP13, USP15,
USP25, USP28, USP38, USP46, USP47, USP9X, VASN, VCAN, VCL, VEGFC, VEZT, VIRMA, VMP1, VPS29, VPS37A, VPS37C, VPS4A, VPS54, VSNL1, WASF2, WDHD1, WDR12, WDR17, WDR37, WDR43,
WNT11, WNT3, WWC2, WWC3, XIAP, XPO4, XPOT, XRCC5, XRN1, XTBD1, YAF2, YES1, YIPF6, YOD1, YTHDF3, ZBED11, ZBED4, ZBTB10, ZBTB11, ZBTB16, ZBTB20, ZBTB21, ZBTB34, ZBTB37, ZBTB43,
ZBTB7C, ZC3H12B, ZC3H12C, ZC3H6, ZCCHC14, ZDHHC20, ZDHHC21, ZFP36L2, ZFX, ZFYVE16, ZFYVE26, ZMYM3, ZNF10, ZNF106, ZNF24, ZNF304, ZNF384, ZNF395, ZNF503, ZNF513, ZNF514, ZNF516, ZNF518B, ZNF592, ZNF598,
ZNF618, ZNF652, ZNF654, ZNF664, ZNF704, ZNF740, ZNF770, ZNF777, ZNF793, ZNF829, ZNF831, ZNF839

microRNA family: miR-340-5p (seed UAUAAAG)
Members: mml-miR-340-5p UUAUAAAGCAAUGAGACUGAUU
